CO2 fixation into oxaloacetate (anaplerotic)

Organism: Anacardium occidentale
Source: CashewCyc enzyme list, placed on PMN pathways by enzyme name (computationally predicted pathway/genome database)

Reaction steps:
1. CO2 + H2O <=> hydrogen carbonate + H+ (EC 4.2.1.1; RXN0-5224)
   enzyme: carbonic anhydrase, encoded by Anaoc.0005s1357, Anaoc.0618s0014, Anaoc.0618s0016, Anaoc.0003s0799, Anaoc.0012s0530, Anaoc.0003s1730, Anaoc.0001s0614, Anaoc.0002s0415, Anaoc.0006s0327, Anaoc.0011s0990, Anaoc.0011s0078, Anaoc.0623s0003, Anaoc.0004s1852, Anaoc.0010s1092, Anaoc.0615s0015, Anaoc.0010s0488, Anaoc.0587s0025
2. phosphoenolpyruvate + hydrogen carbonate => phosphate + oxaloacetate (EC 4.1.1.31; PEPCARBOX-RXN)
   enzyme: phosphoenolpyruvate carboxylase, encoded by Anaoc.0020s0507, Anaoc.0014s0673, Anaoc.0002s0644, Anaoc.0001s2122

Genes (21): Anaoc.0005s1357, Anaoc.0618s0014, Anaoc.0618s0016, Anaoc.0003s0799, Anaoc.0012s0530, Anaoc.0003s1730, Anaoc.0001s0614, Anaoc.0002s0415, Anaoc.0006s0327, Anaoc.0011s0990, Anaoc.0011s0078, Anaoc.0623s0003, Anaoc.0004s1852, Anaoc.0010s1092, Anaoc.0615s0015, Anaoc.0010s0488, Anaoc.0587s0025, Anaoc.0020s0507, Anaoc.0014s0673, Anaoc.0002s0644, Anaoc.0001s2122

Identifier: PWYQT-4429
Synonyms: CO2 fixation into oxaloacetic acid (anaplerotic)
Pathway class: CO2 Fixation
Evidence in the reference record: experimental
References: PMID 12913167

Summary (from the reference record of this pathway):
This anapleurotic pathway replenishes the intermediates of the TCA cycle II (plants and fungi). Whereas in the leaves of C4 and CAM plants, the phosphoenolpyruvate carboxylase catalyzes the primary fixation of atmospheric CO2, in most non-photosynthetic tissues and in the leaves of C3 plants, it is the major anapleurotic enzyme for the replenishement of intermediates of the TCA cycle via oxaloacetate. A number of genes have been identified in Arabidopsis thaliana that are predicted to encore phosphoenolpyruvate carboxylases [PMID 16283377]. However, to date, none of their gene products have been confirmed to catalyze the predicted activity.
